Organism: Pseudoclavibacter helvolus. Proteins placed by automatic annotation (unreviewed entries).

Sub-pathway: XMP from IMP
Step 1 of 1: IMP dehydrogenase (EC 1.1.1.205). Genes: guaB (FHX72_002860, A0A7W4YFL7)
  IMP + NAD(+) + H2O = XMP + NADH + H(+) [RHEA:11708]

Pathway: XMP biosynthesis via de novo pathway (purine metabolism) in Pseudoclavibacter helvolus.
